Organism: Ceratophyllum demersum
Source: MapMan bin assignment (PLAZA 5.0)

Genes assigned to this bin (2):
- CDE12G0123
- CDE11G0208

MapMan bin: Cell wall organisation > lignin > monolignol biosynthesis > caffeic acid O-methyltransferase (COMT)
Identifier: 21.6.1.7
Parent bin: Cell wall organisation > lignin > monolignol biosynthesis
